Organism: Oryza punctata

Inferred computationally, by protein orthology, from the curated rice pathway; names of forms and residue numbers follow that pathway's proteins.

Steps (the source gives no order; links and order are inferred where one step's product is used by another):

1. Expression of bZIP23 (ABA-dependent)
Outputs: OPUNC02G31160
Location: nucleoplasm
Next: step 7, step 2

2. Expression of TOC1 (ABA-dependent)
Outputs: OPUNC02G22180
Location: nucleoplasm
Activated by: OPUNC02G31160
Next: step 4

3. Expression of Ehd2 (ABA-dependent)
Outputs: OPUNC10G08850
Location: nucleoplasm
Next: step 4

4. Expression of florigens (ABA-dependent)
Outputs: Florigens
Location: nucleoplasm
Activated by: OPUNC10G08850 | OPUNC02G22180
Where:
  Florigens = any of OPUNC06G03600, OPUNC06G03590

5. Expression of PhyB (ABA-dependent)
Outputs: OPUNC03G14340
Location: nucleoplasm
Inhibited by: ABA
Where:
  ABA = (+)-abscisate
Next: step 6, step 7

6. Expression of Ehd1 (ABA-dependent)
Outputs: OPUNC10G10710
Location: nucleoplasm
Inhibited by: OPUNC03G14340

7. Expression of Ghd7 (ABA-dependent)
Outputs: OPUNC07G08790
Location: nucleoplasm
Activated by: OPUNC03G14340
Inhibited by: OPUNC02G31160

Members (8): OPUNC02G22180, OPUNC02G31160, OPUNC03G14340, OPUNC06G03590, OPUNC06G03600, OPUNC07G08790, OPUNC10G08850, OPUNC10G10710

These steps make up the pathway: Drought escape (DE) via ABA-dependent pathway
Plant Reactome R-OPU-9928995

Part of: Mild drought